Target: Copa
Organism: Rattus norvegicus (translated from human by orthology)
Evidence: text mining, prediction, high-throughput screens or automatic expansion of pathway diagrams; not curated as such by hand
Identifier: G3V6T1

Text-mined or predicted regulation:
1. Phosphorylation at Ser173 by Gsk3b [KEA; PMID 17570479]; A6JJR8 [KEA; PMID 17570479]
2. Phosphorylation at Ser402 by Prkdc [KEA; PMID 17570479]